Organism: Sorghum bicolor
Source: SorghumCyc 1.0.1 (computationally predicted pathway/genome database)

Steps:
1. β-hydroxydecanoyl-ACP => trans-Δ2-decenoyl-ACP + H2O (EC 4.2.1.60)
   no enzyme is linked to this step in the database
2. trans-Δ2-decenoyl-ACP => cis-Δ3-decenoyl-ACP
   no enzyme is linked to this step in the database
3. cis-Δ3-decenoyl-ACP + a malonyl-ACP => β-keto-cis-Δ5-dodecenoyl-ACP + acyl carrier protein + CO2 (EC 2.3.1.179, 2.3.1.41)
   enzyme: 3-oxoacyl-[acyl-carrier protein] synthase, encoded by Sb10g030750.1 (SB10G030750.1), Sb10g023370.1 (SB10G023370.1), Sb10g023355.1 (SB10G023355.1), Sb10g023290.1 (SB10G023290.1), Sb10g009490.1 (SB10G009490.1), Sb10g009466.1 (SB10G009466.1), Sb10g009462.1 (SB10G009462.1), Sb10g009460.1 (SB10G009460.1), Sb10g009450.1 (SB10G009450.1), Sb10g009410.1 (SB10G009410.1), Sb10g009390.1 (SB10G009390.1), Sb10g006430.1 (SB10G006430.1), Sb09g029260.1 (SB09G029260.1), Sb09g029250.1 (SB09G029250.1), Sb09g028860.1 (SB09G028860.1), Sb08g003170.1 (SB08G003170.1), Sb08g001230.1 (SB08G001230.1), Sb07g024260.1 (SB07G024260.1), Sb07g004700.1 (SB07G004700.1), Sb06g030380.1 (SB06G030380.1), Sb06g001920.1 (SB06G001920.1), Sb05g025040.1 (SB05G025040.1), Sb05g022895.1 (SB05G022895.1), Sb05g022510.1 (SB05G022510.1), Sb05g022500.1 (SB05G022500.1), Sb05g020230.1 (SB05G020230.1), Sb05g020220.1 (SB05G020220.1), Sb05g020210.1 (SB05G020210.1), Sb05g020200.1 (SB05G020200.1), Sb05g020190.1 (SB05G020190.1), Sb05g020180.1 (SB05G020180.1), Sb05g020170.1 (SB05G020170.1), Sb05g020160.1 (SB05G020160.1), Sb05g020150.1 (SB05G020150.1), Sb05g019950.1 (SB05G019950.1), Sb05g019940.1 (SB05G019940.1), Sb05g019930.1 (SB05G019930.1), Sb05g019910.1 (SB05G019910.1), Sb05g019890.1 (SB05G019890.1), Sb05g019870.1 (SB05G019870.1), Sb05g019856.1 (SB05G019856.1), Sb05g019850.1 (SB05G019850.1), Sb05g019826.1 (SB05G019826.1), Sb05g019820.1 (SB05G019820.1), Sb05g010090.1 (SB05G010090.1), Sb05g008850.1 (SB05G008850.1), Sb04g036880.1 (SB04G036880.1), Sb04g033280.1 (SB04G033280.1), Sb04g028910.1 (SB04G028910.1), Sb04g022860.1 (SB04G022860.1), Sb04g022590.1 (SB04G022590.1), Sb04g021830.1 (SB04G021830.1), Sb04g020680.1 (SB04G020680.1), Sb04g007190.1 (SB04G007190.1), Sb04g006630.1 (SB04G006630.1), Sb03g029530.3 (SB03G029530.3), Sb03g029530.2 (SB03G029530.2), Sb03g029530.1 (SB03G029530.1), Sb03g027660.1 (SB03G027660.1), Sb03g023131.1 (SB03G023131.1), Sb03g022990.1 (SB03G022990.1), Sb03g009970.1 (SB03G009970.1), Sb02g041620.1 (SB02G041620.1), Sb02g039230.1 (SB02G039230.1), Sb02g034030.1 (SB02G034030.1), Sb02g034020.1 (SB02G034020.1), Sb02g034010.1 (SB02G034010.1), Sb02g030230.1 (SB02G030230.1), Sb02g022830.1 (SB02G022830.1), Sb02g009850.1 (SB02G009850.1), Sb02g001870.1 (SB02G001870.1), Sb01g046290.1 (SB01G046290.1), Sb01g045150.1 (SB01G045150.1), Sb01g042600.1 (SB01G042600.1), Sb01g041190.1 (SB01G041190.1), Sb01g033910.1 (SB01G033910.1), Sb01g033050.2 (SB01G033050.2), Sb01g033050.1 (SB01G033050.1), Sb01g025820.1 (SB01G025820.1), Sb01g021910.1 (SB01G021910.1), Sb01g019520.1 (SB01G019520.1), Sb01g018950.1 (SB01G018950.1)
4. β-keto-cis-Δ5-dodecenoyl-ACP + NADPH => β-hydroxy-cis-Δ5-dodecenoyl-ACP + NADP+ (EC 1.1.1.100)
   no enzyme is linked to this step in the database
5. β-hydroxy-cis-Δ5-dodecenoyl-ACP => H2O + trans-Δ3-cis-Δ5-dodecenoyl-ACP (EC 4.2.1.59)
   no enzyme is linked to this step in the database
6. trans-Δ3-cis-Δ5-dodecenoyl-ACP + NADPH => NADP+ + cis-Δ5-dodecenoyl-ACP (EC 1.3.1.9)
   no enzyme is linked to this step in the database

Genes (82): Sb10g030750.1, Sb10g023370.1, Sb10g023355.1, Sb10g023290.1, Sb10g009490.1, Sb10g009466.1, Sb10g009462.1, Sb10g009460.1, Sb10g009450.1, Sb10g009410.1, Sb10g009390.1, Sb10g006430.1, Sb09g029260.1, Sb09g029250.1, Sb09g028860.1, Sb08g003170.1, Sb08g001230.1, Sb07g024260.1, Sb07g004700.1, Sb06g030380.1, Sb06g001920.1, Sb05g025040.1, Sb05g022895.1, Sb05g022510.1, Sb05g022500.1, Sb05g020230.1, Sb05g020220.1, Sb05g020210.1, Sb05g020200.1, Sb05g020190.1, Sb05g020180.1, Sb05g020170.1, Sb05g020160.1, Sb05g020150.1, Sb05g019950.1, Sb05g019940.1, Sb05g019930.1, Sb05g019910.1, Sb05g019890.1, Sb05g019870.1, Sb05g019856.1, Sb05g019850.1, Sb05g019826.1, Sb05g019820.1, Sb05g010090.1, Sb05g008850.1, Sb04g036880.1, Sb04g033280.1, Sb04g028910.1, Sb04g022860.1, Sb04g022590.1, Sb04g021830.1, Sb04g020680.1, Sb04g007190.1, Sb04g006630.1, Sb03g029530.3, Sb03g029530.2, Sb03g029530.1, Sb03g027660.1, Sb03g023131.1, Sb03g022990.1, Sb03g009970.1, Sb02g041620.1, Sb02g039230.1, Sb02g034030.1, Sb02g034020.1, Sb02g034010.1, Sb02g030230.1, Sb02g022830.1, Sb02g009850.1, Sb02g001870.1, Sb01g046290.1, Sb01g045150.1, Sb01g042600.1, Sb01g041190.1, Sb01g033910.1, Sb01g033050.2, Sb01g033050.1, Sb01g025820.1, Sb01g021910.1, Sb01g019520.1, Sb01g018950.1

The pathway described above is: fatty acid  elongation -- unsaturated II

Identifier: PWY0-862
Pathway class: Fatty Acid Biosynthesis
Part of: superpathway of fatty acid biosynthesis
Linked pathways: β-hydroxydecanoyl-ACP -> fatty acid elongation -- saturated
Expected taxonomic range: Bacteria
Evidence: computational
